Pathway: Xylene degradation - Micropruina glycogenica
KEGG pathway mgg00622
Organism: Micropruina glycogenica (Prokaryotes > Bacteria > Actinomycetota > Micropruina)
Genes are placed on KEGG's reference pathway by orthology. The organism may not use every step.
Class: Metabolism > Xenobiotics biodegradation and metabolism

[Reactions]
4-Methylcatechol => 2-Hydroxy-5-methyl-cis,cis-muconic semialdehyde. 4-Methylcatechol + Oxygen <=> 2-Hydroxy-5-methyl-cis,cis-muconic semialdehyde (R05295, EC 1.13.11.2). Catalysed by catechol 2,3-dioxygenase: catE (MPLG2_2486).
2,3-Dihydroxytoluene => 2-Hydroxy-6-keto-2,4-heptadienoate. 2,3-Dihydroxytoluene + Oxygen <=> 2-Hydroxy-6-keto-2,4-heptadienoate (R04089, EC 1.13.11.2). Catalysed by catechol 2,3-dioxygenase: catE.
